# Sphingolipid metabolism - Dendronephthya gigantea (soft corals)
KEGG pathway dgt00600
Organism: Dendronephthya gigantea (soft corals) (Eukaryotes > Animals > other Eumetazoa > Cnidarians)
Genes are placed on KEGG's reference pathway by orthology. The organism may not use every step.
Class: Metabolism > Lipid metabolism

Sphingosine biosynthesis (module M00099, complete in this genome):
1. Palmitoyl-CoA => 3-Dehydrosphinganine. Palmitoyl-CoA + L-Serine <=> 3-Dehydrosphinganine + CoA + CO2 (R01281, EC 2.3.1.50). Catalysed by serine palmitoyltransferase: 114519893, 114519895, 114526342.
2. 3-Dehydrosphinganine => Sphinganine. Sphinganine + NADP+ <=> 3-Dehydrosphinganine + NADPH + H+ (R02978, EC 1.1.1.102). Catalysed by 3-dehydrosphinganine reductase: 114516666.
3. Sphinganine => Dihydroceramide. Acyl-CoA + Sphinganine <=> CoA + Dihydroceramide (R06517, EC 2.3.1.291, 2.3.1.299). Catalysed by sphingoid base N-stearoyltransferase: 114522828; sphingoid base N-palmitoyltransferase: 114517562, 114522109.
4. Dihydroceramide => N-Acylsphingosine. Dihydroceramide + 2 Ferrocytochrome b5 + Oxygen + 2 H+ <=> N-Acylsphingosine + 2 Ferricytochrome b5 + 2 H2O (R06519, EC 1.14.19.17). Catalysed by sphingolipid 4-desaturase/C4-monooxygenase: 114520058, 114520302.
5. N-Acylsphingosine => Sphingosine. N-Acylsphingosine + H2O <=> Fatty acid + Sphingosine (R01494, EC 3.5.1.23). Catalysed by alkaline ceramidase: 114529449; acid ceramidase: 114524486, 114524487.

Sphingosine degradation (module M00100, complete in this genome):
1. Sphingosine => Sphingosine 1-phosphate. Sphingosine + ATP <=> Sphingosine 1-phosphate + ADP (R01926, EC 2.7.1.91). Catalysed by sphingosine kinase: 114519611.
2. Sphingosine 1-phosphate => Ethanolamine phosphate. Sphingosine 1-phosphate <=> Ethanolamine phosphate + Hexadecenal (R06516, EC 4.1.2.27). Catalysed by sphinganine-1-phosphate aldolase: 114525496, 114537793, 114537948.

Further reactions:
- N-Acylsphingosine => Glucosylceramide. UDP-glucose + N-Acylsphingosine <=> UDP + Glucosylceramide (R01497, EC 2.4.1.80). Catalysed by ceramide glucosyltransferase: 114527830.
- Dihydroceramide => Sphinganine. Dihydroceramide + H2O <=> Fatty acid + Sphinganine (R06518, EC 3.5.1.23). Catalysed by dihydroceramidase: 114528196; acid ceramidase: 114524486, 114524487.
- Sphinganine => Sphinganine 1-phosphate. ATP + Sphinganine <=> ADP + Sphinganine 1-phosphate (R02976, EC 2.7.1.91). Catalysed by sphingosine kinase: 114519611.
- Sphinganine 1-phosphate => Ethanolamine phosphate. Sphinganine 1-phosphate <=> Ethanolamine phosphate + Hexadecanal (R02464, EC 4.1.2.27). Catalysed by sphinganine-1-phosphate aldolase: 114525496, 114537793, 114537948.
- Sphinganine 1-phosphate => Sphinganine. Sphinganine 1-phosphate + H2O <=> Sphinganine + Orthophosphate (R06520, EC 3.1.3.4). Catalysed by phospholipid phosphatase: 114517111; sphingosine-1-phosphate phosphatase 1: 114522262.
- Phytoceramide => Phytosphingosine. Phytoceramide + H2O <=> Fatty acid + Phytosphingosine (R06528, EC 3.5.1.23). Catalysed by acid ceramidase: 114524486, 114524487.
- N-Acylsphingosine => Ceramide 1-phosphate. ATP + N-Acylsphingosine <=> ADP + Ceramide 1-phosphate (R01495, EC 2.7.1.138). Catalysed by ceramide kinase: 114521793.
- Ceramide 1-phosphate => N-Acylsphingosine. Ceramide 1-phosphate + H2O <=> N-Acylsphingosine + Orthophosphate (R06522, EC 3.1.3.4). Catalysed by phospholipid phosphatase: 114517111; sphingosine-1-phosphate phosphatase 1: 114522262.
- N-Acylsphingosine => Ceramide phosphoethanolamine. CDP-ethanolamine + N-Acylsphingosine <=> CMP + Ceramide phosphoethanolamine (R01503, EC 2.7.8.48). Catalysed by ceramide phosphoethanolamine synthase: 114532928.
- Sphingomyelin => N-Acylsphingosine. Sphingomyelin + H2O <=> N-Acylsphingosine + Choline phosphate (R02541, EC 3.1.4.12). Catalysed by sphingomyelin phosphodiesterase: 114520293; sphingomyelin phosphodiesterase 2: 114521090, 114532824.
- N-Acylsphingosine => Ceramide phosphoethanolamine. Phosphatidylethanolamine + N-Acylsphingosine <=> Ceramide phosphoethanolamine + 1,2-Diacyl-sn-glycerol (R13541, EC 2.7.8.48). Catalysed by ceramide phosphoethanolamine synthase / phosphatidylethanolamine phospholipase C: 114531802.
- Digalactosylceramide => Galactosylceramide. Digalactosylceramide + H2O <=> Galactosylceramide + D-Galactose (R04019, EC 3.2.1.22). Catalysed by alpha-galactosidase: 114536421, 114540669.
- Galactosylceramide => Sulfatide. 3'-Phosphoadenylyl sulfate + Galactosylceramide <=> Adenosine 3',5'-bisphosphate + Sulfatide (R04017, EC 2.8.2.11). Catalysed by galactosylceramide sulfotransferase: 114518184.
- Digalactosylceramide => Digalactosylceramide sulfate. 3'-Phosphoadenylyl sulfate + Digalactosylceramide <=> Adenosine 3',5'-bisphosphate + Digalactosylceramide sulfate (R05105, EC 2.8.2.11). Catalysed by galactosylceramide sulfotransferase: 114518184.
- Sphingosine => N-Acylsphingosine. Acyl-CoA + Sphingosine <=> CoA + N-Acylsphingosine (R01496, EC 2.3.1.291, 2.3.1.299). Catalysed by sphingoid base N-stearoyltransferase: 114522828; sphingoid base N-palmitoyltransferase: 114517562, 114522109.
- Glucosylceramide => N-Acylsphingosine. Glucosylceramide + H2O <=> D-Glucose + N-Acylsphingosine (R01498, EC 3.2.1.45). Catalysed by glucosylceramidase: 114534451; non-lysosomal glucosylceramidase: 114526284, 114526285, 114539564, 114539673.
- Lactosylceramide => Glucosylceramide. Lactosylceramide + H2O <=> Glucosylceramide + D-Galactose (R03355, EC 3.2.1.23). Catalysed by beta-galactosidase: 114521581, 114527055, 114539918.
- Lactosylceramide => Lactosylceramide sulfate. 3'-Phosphoadenylyl sulfate + Lactosylceramide <=> Adenosine 3',5'-bisphosphate + Lactosylceramide sulfate (R12960, EC 2.8.2.11). Catalysed by galactosylceramide sulfotransferase: 114518184.
- Gangliotriaosylceramide-II3 sulfate => Lactosylceramide sulfate. Gangliotriaosylceramide-II3 sulfate + H2O <=> Lactosylceramide sulfate + N-Acetyl-D-galactosamine (R12963, EC 3.2.1.52). Catalysed by hexosaminidase: 114524185, 114529592, 114535614.
- Sphingosine 1-phosphate => Sphingosine. Sphingosine 1-phosphate + H2O <=> Sphingosine + Orthophosphate (R06521, EC 3.1.3.4). Catalysed by phospholipid phosphatase: 114517111; sphingosine-1-phosphate phosphatase 1: 114522262.
- Globoside => alpha-D-Galactosyl-(1->4)-beta-D-galactosyl-(1->4)-beta-D-glucosyl-(1<->1)-ceramide. alpha-D-Galactosyl-(1->4)-beta-D-galactosyl-(1->4)-beta-D-glucosyl-(1<->1)-ceramide + N-Acetyl-D-galactosamine <=> Globoside + H2O (R04184, EC 3.2.1.52). Catalysed by hexosaminidase: 114524185, 114529592, 114535614.
- alpha-D-Galactosyl-(1->4)-beta-D-galactosyl-(1->4)-beta-D-glucosyl-(1<->1)-ceramide => Lactosylceramide. alpha-D-Galactosyl-(1->4)-beta-D-galactosyl-(1->4)-beta-D-glucosyl-(1<->1)-ceramide + H2O <=> D-Galactose + Lactosylceramide (R03618, EC 3.2.1.22). Catalysed by alpha-galactosidase: 114536421, 114540669.
- D-Galactosyl-N-acetyl-D-galactosaminyl-(N-acetylneuraminyl)-D-galactosyl-D-glucosylceramide => N-Acetyl-D-galactosaminyl-(N-acetylneuraminyl)-D-galactosyl-D-glucosylceramide. D-Galactosyl-N-acetyl-D-galactosaminyl-(N-acetylneuraminyl)-D-galactosyl-D-glucosylceramide + H2O <=> N-Acetyl-D-galactosaminyl-(N-acetylneuraminyl)-D-galactosyl-D-glucosylceramide + D-Galactose (R04633, EC 3.2.1.23). Catalysed by beta-galactosidase: 114521581, 114527055, 114539918.
- N-Acetyl-D-galactosaminyl-(N-acetylneuraminyl)-D-galactosyl-D-glucosylceramide => GM3. N-Acetyl-D-galactosaminyl-(N-acetylneuraminyl)-D-galactosyl-D-glucosylceramide + H2O <=> GM3 + N-Acetyl-D-galactosamine (R04586, EC 3.2.1.52). Catalysed by hexosaminidase: 114524185, 114529592, 114535614.
- GA1 => GA2. GA1 + H2O <=> GA2 + D-Galactose (R05112, EC 3.2.1.23). Catalysed by beta-galactosidase: 114521581, 114527055, 114539918.
- GA2 => Lactosylceramide. GA2 + H2O <=> Lactosylceramide + N-Acetyl-D-galactosamine (R03492, EC 3.2.1.52). Catalysed by hexosaminidase: 114524185, 114529592, 114535614.
- D-Glucosylsphingosine => Sphingosine. D-Glucosylsphingosine + H2O <=> D-Glucose + Sphingosine (R13178, EC 3.2.1.45). Catalysed by glucosylceramidase: 114534451; non-lysosomal glucosylceramidase: 114526284, 114526285, 114539564, 114539673.

Other genes on the map:
- 114519133: ganglioside GM2 activator-like [K12383]
- 114517076: prosaposin-like [K12382]
- 114531019: uncharacterized protein LOC114531019 isoform X1 [K12382]

Modules complete in this genome:
- Sphingosine biosynthesis (M00099)
- Sphingosine degradation (M00100)
- Ceramide biosynthesis (M00094)
